GMP biosynthesis via salvage pathway in Paradevosia tibetensis

Class: Purine metabolism. Proteins placed by automatic annotation (unreviewed entries).

Sub-pathway: GMP from guanine
Step 1 of 1: hypoxanthine phosphoribosyltransferase (EC 2.4.2.8); xanthine phosphoribosyltransferase (EC 2.4.2.22). Genes: gpt (FNA67_13780, A0A5B9DP70)
  GMP + diphosphate = guanine + 5-phospho-alpha-D-ribose 1-diphosphate [RHEA:25424]
  IMP + diphosphate = hypoxanthine + 5-phospho-alpha-D-ribose 1-diphosphate [RHEA:17973]
  XMP + diphosphate = xanthine + 5-phospho-alpha-D-ribose 1-diphosphate [RHEA:10800]
